(S)-3-hydroxy-3-methylglutaryl-CoA degradation in Pipra filicauda

Class: Metabolic intermediate metabolism. Proteins placed by automatic annotation (unreviewed entries).

Sub-pathway: acetoacetate from (S)-3-hydroxy-3-methylglutaryl-CoA
Step 1 of 1: hydroxymethylglutaryl-CoA lyase (EC 4.1.3.4). Genes: HMGCLL1 (A0A6J2HFJ6), HMGCL (A0A6J2I7D3)
  (3S)-3-hydroxy-3-methylglutaryl-CoA = acetoacetate + acetyl-CoA [RHEA:24404]
